Adenosylcobalamin biosynthesis in Hafnia alvei FB1

Class: Cofactor biosynthesis. Proteins placed by automatic annotation (unreviewed entries).

Sub-pathway: cob(II)yrinate a,c-diamide from sirohydrochlorin (anaerobic route)
Step 6 of 10: cobalt-precorrin-5B (C(1))-methyltransferase (EC 2.1.1.195). Genes: cbiD (AT03_05650, A0A097QZM8)
  Co-precorrin-5B + S-adenosyl-L-methionine = Co-precorrin-6A + S-adenosyl-L-homocysteine [RHEA:26285]
Step 10 of 10: cobyrinate a,c-diamide synthase (glutamine-hydrolyzing) (EC 6.3.5.11). Genes: cbiA (AT03_05635, A0A097QZQ2)
  cob(II)yrinate + 2 L-glutamine + 2 ATP + 2 H2O = cob(II)yrinate a,c diamide + 2 L-glutamate + 2 ADP + 2 phosphate + 2 H(+) [RHEA:26289]

Sub-pathway: adenosylcobalamin from cob(II)yrinate a,c-diamide
Step 2 of 7: corrinoid adenosyltransferase (EC 2.5.1.17). Genes: AT03_08705 (A0A097R182), AT03_12015 (A0A097R2V0)
  2 cob(II)alamin + reduced [electron-transfer flavoprotein] + 2 ATP = 2 adenosylcob(III)alamin + 2 triphosphate + oxidized [electron-transfer flavoprotein] + 3 H(+) [RHEA:28671]
  2 cob(II)yrinate a,c diamide + reduced [electron-transfer flavoprotein] + 2 ATP = 2 adenosylcob(III)yrinate a,c-diamide + 2 triphosphate + oxidized [electron-transfer flavoprotein] + 3 H(+) [RHEA:11528]
Step 5 of 7: adenosylcobinamide-phosphate guanylyltransferase (EC 2.7.7.62); adenosylcobinamide kinase (EC 2.7.1.156). Genes: cobU (AT03_05720, A0A097R7W2)
  adenosylcob(III)inamide phosphate + GTP + H(+) = adenosylcob(III)inamide-GDP + diphosphate [RHEA:22712]
  adenosylcob(III)inamide + ATP = adenosylcob(III)inamide phosphate + ADP + H(+) [RHEA:15769]
  adenosylcob(III)inamide + GTP = adenosylcob(III)inamide phosphate + GDP + H(+) [RHEA:15765]
Step 7 of 7: adenosylcobinamide-GDP ribazoletransferase (EC 2.7.8.26). Genes: cobS (AT03_08685, A0A097R163), cobS (AT03_12025, A0A097R2U7)
  alpha-ribazole 5'-phosphate + adenosylcob(III)inamide-GDP = adenosylcob(III)alamin 5'-phosphate + GMP + H(+) [RHEA:23560]
  alpha-ribazole + adenosylcob(III)inamide-GDP = adenosylcob(III)alamin + GMP + H(+) [RHEA:16049]

Sub-pathway: precorrin-2 from uroporphyrinogen III
Step 1 of 1: uroporphyrinogen-III C-methyltransferase (EC 2.1.1.107); precorrin-2 dehydrogenase (EC 1.3.1.76); sirohydrochlorin ferrochelatase (EC 4.99.1.4). Genes: cysG (AT03_20530, A0A097R8E7)
  uroporphyrinogen III + 2 S-adenosyl-L-methionine = precorrin-2 + 2 S-adenosyl-L-homocysteine + H(+) [RHEA:32459]
  precorrin-2 + NAD(+) = sirohydrochlorin + NADH + 2 H(+) [RHEA:15613]
  siroheme + 2 H(+) = sirohydrochlorin + Fe(2+) [RHEA:24360]

Not placed at a step:
Member: threonine-phosphate decarboxylase (EC 4.1.1.81). Genes: AT03_05630 (A0A097QZJ7)
  O-phospho-L-threonine + H(+) = (R)-1-aminopropan-2-yl phosphate + CO2 [RHEA:11492]
Other members. Genes: cbiC (AT03_05645, A0A097QZJ6), AT03_05660 (A0A097QZK3), cbiM (AT03_05695, A0A097QZK8), AT03_05655 (A0A097QZM7), AT03_05680 (A0A097QZN2), cbiH (AT03_05675, A0A097QZN3), cbiN (AT03_05700, A0A097QZN8), cbiF (AT03_05665, A0A097QZQ7), AT03_05690 (A0A097QZR1), cobQ (AT03_05715, A0A097QZR6), cobQ (AT03_08680, A0A097R177), cobD (AT03_05640, A0A097R7S8)
